Organism: Proteiniborus MB09-C3, genome GCF_030263895.1 (Clostridia); 10 of 11 orthologous groups of one pathway present.

- Cdd, Cytidine deaminase (COG0295; EC 3.5.4.5): QO263_RS11080 (WP_285621235.1, 131 aa)
  (1) cytidine + H2O + H(+) = uridine + NH4(+). (2) 2'-deoxycytidine + H2O + H(+) = 2'-deoxyuridine + NH4(+)
- SsnA, Cytosine deaminase (COG0402; EC 3.5.4.1): QO263_RS00060 (WP_285624903.1, 452 aa), QO263_RS00440 (WP_285625119.1, 434 aa), QO263_RS05130 (WP_285627190.1, 431 aa), QO263_RS06900 (WP_285628017.1, 427 aa), QO263_RS16525 (WP_285623832.1, 411 aa), QO263_RS18620 (WP_285624791.1, 412 aa)
  cytosine + H2O + H(+) = uracil + NH4(+)
- Upp, Uracil phosphoribosyltransferase (COG0035; EC 2.4.2.9): QO263_RS00325 (WP_285625061.1, 209 aa)
  UMP + diphosphate = 5-phospho-alpha-D-ribose 1-diphosphate + uracil
- PyrR, Uracil phosphoribosyltransferase (COG2065; EC 2.4.2.9): QO263_RS11570 (WP_285621481.1, 178 aa)
  UMP + diphosphate = 5-phospho-alpha-D-ribose 1-diphosphate + uracil
- Udk, Uridine kinase (COG0572; EC 2.7.1.48): QO263_RS09230 (WP_285629262.1, 544 aa), QO263_RS13605 (WP_285622490.1, 206 aa)
  (1) uridine + ATP = UMP + ADP + H(+). (2) cytidine + ATP = CMP + ADP + H(+)
- DeoA, Thymidine phosphorylase (COG0213; EC 2.4.2.4): QO263_RS12510 (WP_285622001.1, 441 aa)
  thymidine + phosphate = 2-deoxy-alpha-D-ribose 1-phosphate + thymine
- NrdA, Ribonucleotide reductase alpha subunit (COG0209; EC 1.17.4.1): QO263_RS05050 (WP_285627159.1, 778 aa)
  a 2'-deoxyribonucleoside 5'-diphosphate + [thioredoxin]-disulfide + H2O = a ribonucleoside 5'-diphosphate + [thioredoxin]-dithiol
- Tdk, Thymidine kinase (COG1435; EC 2.7.1.21): QO263_RS00420 (WP_285625112.1, 201 aa)
  thymidine + ATP = dTMP + ADP + H(+)
- Udp, Uridine phosphorylase (COG2820; EC 2.4.2.3): QO263_RS13005 (WP_285622223.1, 144 aa), QO263_RS16190 (WP_285623620.1, 253 aa)
  uridine + phosphate = alpha-D-ribose 1-phosphate + uracil
- URH1, Pyrimidine-specific ribonucleoside hydrolase (COG1957; EC 3.2.2.8): QO263_RS00465 (WP_285625130.1, 307 aa), QO263_RS07360 (WP_285628256.1, 309 aa)
  a pyrimidine ribonucleoside + H2O = a pyrimidine nucleobase + D-ribose
Not found in this genome: NrdB (COG0208)

Pathway or system: Pyrimidine salvage.
